# MRPS23
Organism: Homo sapiens
Evidence: text mining, prediction, high-throughput screens or automatic expansion of pathway diagrams; not curated as such by hand
Identifier: Q9Y3D9
Protein name: Small ribosomal subunit protein mS23

Text-mined or predicted regulation:
1. ESR1 (Estrogen receptor) regulates transcription of MRPS23 [HTRIdb, PAZAR, DoRothEA confidence D; PMID 18414489]
2. Transcription factors without a cited paper, each regulates transcription of MRPS23: CEBPA, CTCF, E2F4, EGR1, ETS1, FOXA1, FOXP1, GATA3, HNF4A, STAT1, TFAP2C, ZNF263 [PAZAR, DoRothEA confidence D]; E2F1 [RegNetwork, TRED, DoRothEA confidence D]; GABPA, NR2C2, SRF [ENCODE-proximal]